# Carbohydrate metabolism > nucleotide sugar biosynthesis > UDP-D-xylose biosynthesis

Organism: Setaria italica
Source: MapMan bin assignment (PLAZA 5.0)

Carbohydrate metabolism > nucleotide sugar biosynthesis > UDP-D-xylose biosynthesis > UDP-D-glucuronic acid decarboxylase (7):
- Seita.2G429400
- Seita.3G271400
- Seita.5G021000
- Seita.5G373800
- Seita.9G409000
- Seita.9G448500
- Seita.9G451200

Carbohydrate metabolism > nucleotide sugar biosynthesis > UDP-D-xylose biosynthesis > UDP-D-apiose / UPD-D-xylose synthetase (1):
Seita.5G467000

Identifier: 3.13.5
Parent bin: Carbohydrate metabolism > nucleotide sugar biosynthesis
Child terms with annotated genes: Carbohydrate metabolism > nucleotide sugar biosynthesis > UDP-D-xylose biosynthesis > UDP-D-glucuronic acid decarboxylase (7); Carbohydrate metabolism > nucleotide sugar biosynthesis > UDP-D-xylose biosynthesis > UDP-D-apiose / UPD-D-xylose synthetase (1)
